5-aminoimidazole ribonucleotide biosynthesis I in Hypericibacter adhaerens
Subsystem of Hypericibacter-adhaerens (paromita98/RECONSTRUCTION-OF-GENOME-SCALE-METABOLIC-MODEL), a genome-scale metabolic model of Hypericibacter adhaerens. It holds 5 reactions and 5 genes.

- H2O + L-Glutamine + PRPP => PPi + H+ + L-Glutamate + 5-Phosphoribosylamine in the cytosol. 5-phosphoribosylamine:diphosphate phospho-alpha-D-ribosyltransferase (glutamate-amidating) (EC 2.4.2.14), encoded by NZ_CP042582_1_3511240_3512598.
- ATP + Glycine + 5-Phosphoribosylamine => Phosphate + H+ + ADP + GAR in the cytosol. 5-Phospho-D-ribosylamine:glycine ligase (ADP-forming) (EC 6.3.4.13, 6.3.1.3), encoded by NZ_CP042582_1_831065_829800.
- 10-Formyltetrahydrofolate + GAR <=> H+ + Tetrahydrofolate + N-Formyl-GAR in the cytosol. 10-Formyltetrahydrofolate:5'-phosphoribosylglycinamide formyltransferase (EC 2.1.2.2), no gene assigned.
- H2O + ATP + L-Glutamine + N-Formyl-GAR => Phosphate + H+ + ADP + L-Glutamate + 5'-Phosphoribosylformylglycinamidine in the cytosol. 5'-Phosphoribosylformylglycinamide:L-glutamine amido-ligase (ADP-forming) (EC 6.3.5.3), encoded by NZ_CP042582_1_4037398_4038093 and NZ_CP042582_1_4038138_4040114.
- ATP + 5'-Phosphoribosylformylglycinamidine => Phosphate + H+ + ADP + AIR in the cytosol. 2-(Formamido)-N1-(5-phosphoribosyl)acetamidine cyclo-ligase (ADP-forming) (EC 6.3.3.1), encoded by NZ_CP042582_1_3479083_3480117.

Genes: NZ_CP042582_1_3511240_3512598, NZ_CP042582_1_831065_829800, NZ_CP042582_1_3479083_3480117, NZ_CP042582_1_4037398_4038093, NZ_CP042582_1_4038138_4040114